Organism: Formivibrio citricus. Proteins placed by automatic annotation (unreviewed entries).

Sub-pathway: (S)-lactate from pyruvate
Step 1 of 1: L-lactate dehydrogenase (EC 1.1.1.27). Genes: SAMN05660284_00978 (A0A1I4XDX2)
  (S)-lactate + NAD(+) = pyruvate + NADH + H(+) [RHEA:23444]

Pathway: pyruvate fermentation to lactate (fermentation) in Formivibrio citricus.
